Protein lipoylation via exogenous pathway in Porcisia hertigi

Class: Protein modification. Proteins placed by automatic annotation (unreviewed entries).

Other members. Genes: JKF63_06472 (A0A836LK02)
